Mureine biosynthesis in Candidatus Uhrbacteria bacterium

Genome GCA_016699205.1 (Other_Bacteria); 11 of 11 orthologous groups present.

- MurA, UDP-N-acetylglucosamine enolpyruvyl transferase (COG0766; EC 2.5.1.7): IPH19_01095 (QQR61045.1, 422 aa)
  phosphoenolpyruvate + UDP-N-acetyl-alpha-D-glucosamine = UDP-N-acetyl-3-O-(1-carboxyvinyl)-alpha-D-glucosamine + phosphate
- MurB, UDP-N-acetylmuramate dehydrogenase (COG0812; 1.3.1.98): IPH19_04770 (QQR60688.1, 327 aa)
  UDP-N-acetyl-alpha-D-muramate + NADP(+) = UDP-N-acetyl-3-O-(1-carboxyvinyl)-alpha-D-glucosamine + NADPH + H(+)
- MurC, UDP-N-acetylmuramate-alanine ligase (COG0773; EC 6.3.2.8): IPH19_04765 (QQR60687.1, 472 aa)
  UDP-N-acetyl-alpha-D-muramate + L-alanine + ATP = UDP-N-acetyl-alpha-D-muramoyl-L-alanine + ADP + phosphate + H(+)
- MurD, UDP-N-acetylmuramoylalanine-D-glutamate ligase (COG0771; EC 6.3.2.9): IPH19_00230 (QQR60888.1, 432 aa)
  UDP-N-acetyl-alpha-D-muramoyl-L-alanine + D-glutamate + ATP = UDP-N-acetyl-alpha-D-muramoyl-L-alanyl-D-glutamate + ADP + phosphate + H(+)
- MurE, UDP-N-acetylmuramyl tripeptide synthase (COG0769; EC 6.3.2.13): IPH19_05090 (QQR60751.1, 444 aa)
  UDP-N-acetyl-alpha-D-muramoyl-L-alanyl-D-glutamate + meso-2,6-diaminopimelate + ATP = UDP-N-acetyl-alpha-D-muramoyl-L-alanyl-gamma-D-glutamyl-meso-2,6-diaminopimelate + ADP + phosphate + H(+)
- MurF, UDP-N-acetylmuramyl pentapeptide synthase (COG0770; EC 6.3.2.10): IPH19_00415 (QQR60923.1, 449 aa)
  UDP-N-acetyl-alpha-D-muramoyl-L-alanyl-gamma-D-glutamyl-L-lysine + D-alanyl-D-alanine + ATP = UDP-N-acetyl-alpha-D-muramoyl-L-alanyl-gamma-D-glutamyl-L-lysyl-D-alanyl-D-alanine + ADP + phosphate + H(+)
- Rfe, UDP-N-acetylmuramyl pentapeptide phosphotransferase/UDP-N-acetylglucosamine-1-phosphate transferase (COG0472; EC 2.7.8.13): IPH19_00085 (QQR60861.1, 337 aa), IPH19_00170 (QQR60877.1, 350 aa)
  UDP-N-acetyl-alpha-D-muramoyl-L-alanyl-gamma-D-glutamyl-L-lysyl-D-alanyl-D-alanine + di-trans,octa-cis-undecaprenyl phosphate = Mur2Ac(oyl-L-Ala-gamma-D-Glu-L-Lys-D-Ala-D-Ala)-di-trans,octa-cis-undecaprenyl diphosphate + UMP
- MurG, UDP-N-acetylglucosamine:LPS N-acetylglucosamine transferase (COG0707; EC 2.4.1.227): IPH19_00180 (QQR60879.1, 368 aa), IPH19_05345 (QQR60798.1, 374 aa)
  Mur2Ac(oyl-L-Ala-gamma-D-Glu-L-Lys-D-Ala-D-Ala)-di-trans,octa-cis-undecaprenyl diphosphate + UDP-N-acetyl-alpha-D-glucosamine = beta-D-GlcNAc-(1->4)-Mur2Ac(oyl-L-Ala-gamma-D-Glu-L-Lys-D-Ala-D-Ala)-di-trans,octa-cis-undecaprenyl diphosphate + UDP + H(+)
- MurI, Glutamate racemase (COG0796; EC 5.1.1.3): IPH19_00745 (QQR60979.1, 252 aa)
  L-glutamate = D-glutamate
- DdlA, D-alanine-D-alanine ligase (COG1181; EC 6.3.2.4): IPH19_00915 (QQR61011.1, 300 aa)
  2 D-alanine + ATP = D-alanyl-D-alanine + ADP + phosphate + H(+)
- Alr, Alanine racemase (COG0787; EC 5.1.1.1): IPH19_00920 (QQR61012.1, 375 aa)
  L-alanine = D-alanine
